Multi-process regulation > UPR (Unfolded Protein Response) signalling > S1P/S2P-bZIP17/28 pathway > transcription factor (bZIP17/28)
Spirodela polyrhiza, MapMan bin assignment (MapMan store resource 545)

Identifier: 27.11.2.3
Parent bin: Multi-process regulation > UPR (Unfolded Protein Response) signalling > S1P/S2P-bZIP17/28 pathway

Genes assigned to this bin (1):
- spipo29g0004400
